# Aminoacyl-tRNA biosynthesis - Enterococcus lactis
KEGG pathway elac00970
Organism: Enterococcus lactis (Prokaryotes > Bacteria > Bacilli > Enterococcus)
Projected from a reference pathway through KEGG orthologs, so not all of it need apply to this organism.
Class: Genetic Information Processing > Translation

## Reactions
  L-Tyrosine => L-Tyrosyl-tRNA(Tyr). ATP + L-Tyrosine + tRNA(Tyr) <=> AMP + Diphosphate + L-Tyrosyl-tRNA(Tyr) (R02918, EC 6.1.1.1). Catalysed by tyrosyl-tRNA synthetase: I4Q40_02115.
  L-Alanine => L-Alanyl-tRNA. ATP + L-Alanine + tRNA(Ala) <=> AMP + Diphosphate + L-Alanyl-tRNA (R03038, EC 6.1.1.7). Catalysed by alanyl-tRNA synthetase: alaS (I4Q40_06630).
  L-Arginine => L-Arginyl-tRNA(Arg). ATP + L-Arginine + tRNA(Arg) <=> AMP + Diphosphate + L-Arginyl-tRNA(Arg) (R03646, EC 6.1.1.19). Catalysed by arginyl-tRNA synthetase: I4Q40_05155.
  L-Asparagine => L-Asparaginyl-tRNA(Asn). ATP + L-Asparagine + tRNA(Asn) <=> AMP + Diphosphate + L-Asparaginyl-tRNA(Asn) (R03648, EC 6.1.1.22). Catalysed by asparaginyl-tRNA synthetase: asnS (I4Q40_04525).
  L-Asparaginyl-tRNA(Asn) => L-Aspartyl-tRNA(Asn). L-Asparaginyl-tRNA(Asn) + L-Glutamate + Orthophosphate + ADP <=> L-Aspartyl-tRNA(Asn) + L-Glutamine + ATP + H2O (R04212, EC 6.3.5.6). Catalysed by aspartyl-tRNA(Asn)/glutamyl-tRNA(Gln) amidotransferase subunit A: gatA (I4Q40_05585); aspartyl-tRNA(Asn)/glutamyl-tRNA(Gln) amidotransferase subunit B: gatB (I4Q40_05590); aspartyl-tRNA(Asn)/glutamyl-tRNA(Gln) amidotransferase subunit C: gatC (I4Q40_05580).
  L-Cysteine => L-Cysteinyl-tRNA(Cys). ATP + L-Cysteine + tRNA(Cys) <=> AMP + Diphosphate + L-Cysteinyl-tRNA(Cys) (R03650, EC 6.1.1.16). Catalysed by cysteinyl-tRNA synthetase: I4Q40_12515.
  L-Glutamate => L-Glutamyl-tRNA(Gln). ATP + L-Glutamate + tRNA(Gln) <=> AMP + Diphosphate + L-Glutamyl-tRNA(Gln) (R03651, EC 6.1.1.24). Catalysed by nondiscriminating glutamyl-tRNA synthetase: I4Q40_12525.
  Glutaminyl-tRNA => L-Glutamyl-tRNA(Gln). Glutaminyl-tRNA + L-Glutamate + Orthophosphate + ADP <=> L-Glutamyl-tRNA(Gln) + L-Glutamine + ATP + H2O (R03905, EC 6.3.5.7). Catalysed by aspartyl-tRNA(Asn)/glutamyl-tRNA(Gln) amidotransferase subunit A: gatA; aspartyl-tRNA(Asn)/glutamyl-tRNA(Gln) amidotransferase subunit B: gatB; aspartyl-tRNA(Asn)/glutamyl-tRNA(Gln) amidotransferase subunit C: gatC.
  Glycine => Glycyl-tRNA(Gly). ATP + Glycine + tRNA(Gly) <=> AMP + Diphosphate + Glycyl-tRNA(Gly) (R03654, EC 6.1.1.14). Catalysed by glycyl-tRNA synthetase alpha chain: glyQ (I4Q40_04375); glycyl-tRNA synthetase beta chain: I4Q40_04380.
  L-Histidine => L-Histidyl-tRNA(His). ATP + L-Histidine + tRNA(His) <=> AMP + Diphosphate + L-Histidyl-tRNA(His) (R03655, EC 6.1.1.21). Catalysed by histidyl-tRNA synthetase: I4Q40_11605.
  L-Isoleucine => L-Isoleucyl-tRNA(Ile). ATP + L-Isoleucine + tRNA(Ile) <=> AMP + Diphosphate + L-Isoleucyl-tRNA(Ile) (R03656, EC 6.1.1.5). Catalysed by isoleucyl-tRNA synthetase: ileS (I4Q40_09765).
  L-Leucine => L-Leucyl-tRNA. ATP + L-Leucine + tRNA(Leu) <=> AMP + Diphosphate + L-Leucyl-tRNA (R03657, EC 6.1.1.4). Catalysed by leucyl-tRNA synthetase: I4Q40_12015.
  L-Lysine => L-Lysyl-tRNA. ATP + L-Lysine + tRNA(Lys) <=> AMP + Diphosphate + L-Lysyl-tRNA (R03658, EC 6.1.1.6). Catalysed by lysyl-tRNA synthetase, class II: lysS (I4Q40_12215).
  L-Methionine => L-Methionyl-tRNA. ATP + L-Methionine + tRNA(Met) <=> AMP + Diphosphate + L-Methionyl-tRNA (R03659, EC 6.1.1.10). Catalysed by methionyl-tRNA synthetase: metG (I4Q40_10750).
  L-Methionyl-tRNA + 10-Formyltetrahydrofolate <=> Tetrahydrofolate + N-Formylmethionyl-tRNA (R03940, EC 2.1.2.9). Catalysed by methionyl-tRNA formyltransferase: I4Q40_12345.
  L-Phenylalanine => L-Phenylalanyl-tRNA(Phe). ATP + L-Phenylalanine + tRNA(Phe) <=> AMP + Diphosphate + L-Phenylalanyl-tRNA(Phe) (R03660, EC 6.1.1.20). Catalysed by phenylalanyl-tRNA synthetase alpha chain: pheS (I4Q40_06345); phenylalanyl-tRNA synthetase beta chain: I4Q40_06350.
  L-Proline => L-Prolyl-tRNA(Pro). ATP + L-Proline + tRNA(Pro) <=> AMP + Diphosphate + L-Prolyl-tRNA(Pro) (R03661, EC 6.1.1.15). Catalysed by prolyl-tRNA synthetase: I4Q40_05210.
  L-Serine => L-Seryl-tRNA(Ser). ATP + L-Serine + tRNA(Ser) <=> AMP + Diphosphate + L-Seryl-tRNA(Ser) (R03662, EC 6.1.1.11). Catalysed by seryl-tRNA synthetase: serS (I4Q40_13075).
  L-Threonine => L-Threonyl-tRNA(Thr). ATP + L-Threonine + tRNA(Thr) <=> AMP + Diphosphate + L-Threonyl-tRNA(Thr) (R03663, EC 6.1.1.3). Catalysed by threonyl-tRNA synthetase: thrS (I4Q40_08890).
  L-Tryptophan => L-Tryptophanyl-tRNA(Trp). ATP + L-Tryptophan + tRNA(Trp) <=> AMP + Diphosphate + L-Tryptophanyl-tRNA(Trp) (R03664, EC 6.1.1.2). Catalysed by tryptophanyl-tRNA synthetase: trpS (I4Q40_06355).
  L-Valine => L-Valyl-tRNA(Val). ATP + L-Valine + tRNA(Val) <=> AMP + Diphosphate + L-Valyl-tRNA(Val) (R03665, EC 6.1.1.9). Catalysed by valyl-tRNA synthetase: I4Q40_10305.
  L-Aspartate => L-Aspartyl-tRNA(Asp). tRNA(Asp) + L-Aspartate + ATP <=> L-Aspartyl-tRNA(Asp) + Diphosphate + AMP (R05577, EC 6.1.1.12). Catalysed by aspartyl-tRNA synthetase: aspS (I4Q40_11600).
  L-Glutamate => L-Glutamyl-tRNA(Glu). tRNA(Glu) + L-Glutamate + ATP <=> L-Glutamyl-tRNA(Glu) + Diphosphate + AMP (R05578, EC 6.1.1.24). Catalysed by nondiscriminating glutamyl-tRNA synthetase: I4Q40_12525.
  L-Serine => L-Seryl-tRNA(Sec). ATP + L-Serine + tRNA(Sec) <=> AMP + Diphosphate + L-Seryl-tRNA(Sec) (R08218, EC 6.1.1.11). Catalysed by seryl-tRNA synthetase: serS.

## Other genes on the map
  I4Q40_08805: tRNA-Ala [K14218]
  I4Q40_12150: tRNA-Ala [K14218]
  I4Q40_12205: tRNA-Ala [K14218]
  I4Q40_12160: tRNA-Arg [K14219]
  I4Q40_03870: tRNA-Arg [K14219]
  I4Q40_13005: tRNA-Arg [K14219]
  I4Q40_13015: tRNA-Arg [K14219]
  I4Q40_09685: tRNA-Arg [K14219]
  I4Q40_09975: tRNA-Arg [K14219]
  I4Q40_08790: tRNA-Asn [K14220]
  I4Q40_10370: tRNA-Asn [K14220]
  I4Q40_10440: tRNA-Asn [K14220]
  I4Q40_08770: tRNA-Asp [K14221]
  I4Q40_12090: tRNA-Asp [K14221]
  I4Q40_12125: tRNA-Asp [K14221]
  I4Q40_08740: tRNA-Cys [K14222]
  I4Q40_04040: tRNA-Gln [K14223]
  I4Q40_08725: tRNA-Gln [K14223]
  I4Q40_08745: tRNA-Gln [K14223]
  I4Q40_06295: tRNA-Gln [K14223]
  I4Q40_08780: tRNA-Glu [K14224]
  I4Q40_12070: tRNA-Glu [K14224]
  I4Q40_12105: tRNA-Glu [K14224]
  I4Q40_12080: tRNA-Gly [K14225]
  I4Q40_03595: tRNA-Gly [K14225]
  I4Q40_12170: tRNA-Gly [K14225]
  I4Q40_13025: tRNA-Gly [K14225]
  I4Q40_12120: tRNA-Gly [K14225]
  I4Q40_08730: tRNA-His [K14226]
  I4Q40_08750: tRNA-His [K14226]
  I4Q40_12075: tRNA-Ile [K14227]
  I4Q40_12115: tRNA-Ile [K14227]
  I4Q40_12180: tRNA-Leu [K14228]
  I4Q40_12165: tRNA-Leu [K14228]
  I4Q40_13020: tRNA-Leu [K14228]
  I4Q40_13035: tRNA-Leu [K14228]
  I4Q40_08720: tRNA-Leu [K14228]
  I4Q40_08735: tRNA-Leu [K14228]
  I4Q40_06245: tRNA-Leu [K14228]
  I4Q40_07995: tRNA-Leu [K14228]
  I4Q40_11245: tRNA-Lys [K14229]
  I4Q40_12185: tRNA-Lys [K14229]
  I4Q40_13040: tRNA-Lys [K14229]
  I4Q40_04805: tRNA-Ile [K14230]
  I4Q40_06180: tRNA-Ile [K14230]
  I4Q40_07410: tRNA-Ile [K14230]
  I4Q40_12095: tRNA-Met [K14230]
  I4Q40_12130: tRNA-Met [K14230]
  I4Q40_12140: tRNA-Ile [K14230]
  I4Q40_12145: tRNA-Met [K14230]
  I4Q40_08765: tRNA-Phe [K14231]
  I4Q40_12085: tRNA-Phe [K14231]
  I4Q40_13010: tRNA-Pro [K14232]
  I4Q40_12155: tRNA-Pro [K14232]
  I4Q40_12100: tRNA-Ser [K14233]
  I4Q40_12135: tRNA-Ser [K14233]
  I4Q40_12110: tRNA-Ser [K14233]
  I4Q40_08785: tRNA-Ser [K14233]
  I4Q40_05005: tRNA-Ser [K14233]
  I4Q40_12175: tRNA-Thr [K14234]
  I4Q40_13030: tRNA-Thr [K14234]
  I4Q40_10855: tRNA-Thr [K14234]
  I4Q40_10375: tRNA-Thr [K14234]
  I4Q40_08755: tRNA-Trp [K14235]
  I4Q40_04035: tRNA-Tyr [K14236]
  I4Q40_08760: tRNA-Tyr [K14236]
  I4Q40_08775: tRNA-Val [K14237]
  I4Q40_12190: tRNA-Val [K14237]
  I4Q40_13045: tRNA-Val [K14237]
